# Folate biosynthesis - Parasphingopyxis algicola
KEGG pathway palg00790
Organism: Parasphingopyxis algicola (Prokaryotes > Bacteria > Alphaproteobacteria > Parasphingopyxis)
Genes are placed on KEGG's reference pathway by orthology. The organism may not use every step.
Class: Metabolism > Metabolism of cofactors and vitamins

## Tetrahydrofolate biosynthesis, GTP => THF (module M00126, complete in this genome)
(1) GTP => Formamidopyrimidine nucleoside triphosphate. GTP + H2O <=> Formamidopyrimidine nucleoside triphosphate (R00428, EC 3.5.4.16). Catalysed by GTP cyclohydrolase IA: folE (HFP57_01235).
(2) Formamidopyrimidine nucleoside triphosphate => 2,5-Diaminopyrimidine nucleoside triphosphate. Formamidopyrimidine nucleoside triphosphate + H2O <=> 2,5-Diaminopyrimidine nucleoside triphosphate + Formate (R05046, EC 3.5.4.16). Catalysed by GTP cyclohydrolase IA: folE.
(3) 2,5-Diaminopyrimidine nucleoside triphosphate <=> 2,5-Diamino-6-(5'-triphosphoryl-3',4'-trihydroxy-2'-oxopentyl)-amino-4-oxopyrimidine (R05048, EC 3.5.4.16). Catalysed by GTP cyclohydrolase IA: folE.
(4) 2,5-Diamino-6-(5'-triphosphoryl-3',4'-trihydroxy-2'-oxopentyl)-amino-4-oxopyrimidine => 7,8-Dihydroneopterin 3'-triphosphate. 7,8-Dihydroneopterin 3'-triphosphate + H2O <=> 2,5-Diamino-6-(5'-triphosphoryl-3',4'-trihydroxy-2'-oxopentyl)-amino-4-oxopyrimidine (R04639, EC 3.5.4.16). Catalysed by GTP cyclohydrolase IA: folE.
(5) 7,8-Dihydroneopterin 3'-triphosphate => Dihydroneopterin phosphate. Reaction R04638. No gene is listed for this step.
(6) Dihydroneopterin phosphate => 7,8-Dihydroneopterin. Reaction R04621. No gene is listed for this step.
  Alternative to steps 5-6: 7,8-Dihydroneopterin 3'-triphosphate => 7,8-Dihydroneopterin. 7,8-Dihydroneopterin 3'-triphosphate + 3 H2O <=> 7,8-Dihydroneopterin + 3 Orthophosphate (R04620, EC 3.1.3.1). Catalysed by alkaline phosphatase D: HFP57_14705, HFP57_17840.
(7) 7,8-Dihydroneopterin => 6-(Hydroxymethyl)-7,8-dihydropterin. 7,8-Dihydroneopterin <=> Glycolaldehyde + 6-(Hydroxymethyl)-7,8-dihydropterin (R03504, EC 4.1.2.25). Catalysed by 7,8-dihydroneopterin aldolase/epimerase/oxygenase: HFP57_17655.
(8) 6-(Hydroxymethyl)-7,8-dihydropterin => 6-Hydroxymethyl-7,8-dihydropterin diphosphate. ATP + 6-(Hydroxymethyl)-7,8-dihydropterin <=> AMP + 6-Hydroxymethyl-7,8-dihydropterin diphosphate (R03503, EC 2.7.6.3). Catalysed by 2-amino-4-hydroxy-6-hydroxymethyldihydropteridine diphosphokinase: folK (HFP57_05145).
(9) From the product of step 7: 6-(Hydroxymethyl)-7,8-dihydropterin => Dihydropteroate. 6-(Hydroxymethyl)-7,8-dihydropterin + 4-Aminobenzoate <=> Dihydropteroate + H2O (R03066, EC 2.5.1.15). Catalysed by dihydropteroate synthase: folP (HFP57_00215).
(10) From the product of step 8: 6-Hydroxymethyl-7,8-dihydropterin diphosphate => Dihydropteroate. 6-Hydroxymethyl-7,8-dihydropterin diphosphate + 4-Aminobenzoate <=> Diphosphate + Dihydropteroate (R03067, EC 2.5.1.15). Catalysed by dihydropteroate synthase: folP.
(11) Dihydropteroate => Dihydrofolate. ATP + Dihydropteroate + L-Glutamate <=> ADP + Orthophosphate + Dihydrofolate (R02237, EC 6.3.2.12, 6.3.2.17). Catalysed by dihydrofolate synthase / folylpolyglutamate synthase: HFP57_02770.
(12) Dihydrofolate <=> Tetrahydrofolate. Tetrahydrofolate + NAD+ <=> Dihydrofolate + NADH + H+ (R00936, EC 1.5.1.3). Catalysed by dihydrofolate reductase: HFP57_17175. Alternatively: Tetrahydrofolate + NADP+ <=> Dihydrofolate + NADPH + H+ (R00939, EC 1.5.1.3). Catalysed by dihydrofolate reductase: HFP57_17175.

## Molybdenum cofactor biosynthesis, GTP => molybdenum cofactor (module M00880, complete in this genome)
(1) GTP => (8S)-3',8-Cyclo-7,8-dihydroguanosine 5'-triphosphate. GTP + S-Adenosyl-L-methionine + Reduced acceptor <=> (8S)-3',8-Cyclo-7,8-dihydroguanosine 5'-triphosphate + 5'-Deoxyadenosine + L-Methionine + Acceptor (R09394, EC 4.1.99.22). Catalysed by GTP 3',8-cyclase: moaA (HFP57_03830).
(2) (8S)-3',8-Cyclo-7,8-dihydroguanosine 5'-triphosphate => Precursor Z. (8S)-3',8-Cyclo-7,8-dihydroguanosine 5'-triphosphate + H2O <=> Precursor Z + Diphosphate (R11372, EC 4.6.1.17). Catalysed by cyclic pyranopterin monophosphate synthase: moaC (HFP57_04500).
(3) Precursor Z => Molybdopterin. Precursor Z + 2 Thiocarboxy-[sulfur-carrier protein] <=> Molybdopterin + 2 Sulfur-carrier protein (R09395, EC 2.8.1.12). Catalysed by molybdopterin synthase catalytic subunit: HFP57_06165.
(4) Molybdopterin => Adenylated molybdopterin. ATP + Molybdopterin <=> Diphosphate + Adenylated molybdopterin (R09726, EC 2.7.7.75). Catalysed by molybdopterin adenylyltransferase: moaB (HFP57_04380).
(5) Adenylated molybdopterin => Molybdoenzyme molybdenum cofactor. Adenylated molybdopterin + Molybdate <=> Molybdoenzyme molybdenum cofactor + AMP + H2O (R09735, EC 2.10.1.1). Catalysed by molybdopterin molybdotransferase: HFP57_04505.

## PreQ1 biosynthesis, GTP => 7-Aminomethyl-7-deazaguanine (module M00988, partly present)
(1) GTP => Formamidopyrimidine nucleoside triphosphate. Reaction R00428 (folE), as in step 1 of module M00126.
(2) Formamidopyrimidine nucleoside triphosphate => 2,5-Diaminopyrimidine nucleoside triphosphate. Reaction R05046 (folE), as in step 2 of module M00126.
(3) 2,5-Diaminopyrimidine nucleoside triphosphate => 2,5-Diamino-6-(5'-triphosphoryl-3',4'-trihydroxy-2'-oxopentyl)-amino-4-oxopyrimidine. Reaction R05048 (folE), as in step 3 of module M00126.
(4) 2,5-Diamino-6-(5'-triphosphoryl-3',4'-trihydroxy-2'-oxopentyl)-amino-4-oxopyrimidine => 7,8-Dihydroneopterin 3'-triphosphate. Reaction R04639 (folE), as in step 4 of module M00126.
(5) 7,8-Dihydroneopterin 3'-triphosphate => 6-Carboxy-5,6,7,8-tetrahydropterin. Reaction R09959. No gene is listed for this step.
(6) 6-Carboxy-5,6,7,8-tetrahydropterin => 7-Carboxy-7-carbaguanine. 6-Carboxy-5,6,7,8-tetrahydropterin <=> 7-Carboxy-7-carbaguanine + Ammonia (R10002, EC 4.3.99.3). Catalysed by 7-carboxy-7-deazaguanine synthase: queE (HFP57_05515).
(7) 7-Carboxy-7-carbaguanine => 7-Cyano-7-carbaguanine. 2 ATP + Ammonia + 7-Carboxy-7-carbaguanine <=> 2 AMP + 2 Diphosphate + 7-Cyano-7-carbaguanine (R09978, EC 6.3.4.20). Catalysed by 7-cyano-7-deazaguanine synthase: queC (HFP57_05520).
(8) 7-Cyano-7-carbaguanine => 7-Aminomethyl-7-carbaguanine. 7-Aminomethyl-7-carbaguanine + 2 NADP+ <=> 7-Cyano-7-carbaguanine + 2 NADPH + 2 H+ (R07605, EC 1.7.1.13). Catalysed by 7-cyano-7-deazaguanine reductase: queF (HFP57_17085).

## Further reactions
  GTP => 2,5-Diamino-6-(5-phospho-D-ribosylamino)pyrimidin-4(3H)-one. GTP + 4 H2O <=> Formate + 2,5-Diamino-6-(5-phospho-D-ribosylamino)pyrimidin-4(3H)-one + 2 Orthophosphate (R00425, EC 3.5.4.25). Catalysed by GTP cyclohydrolase II: ribA (HFP57_11925); 3,4-dihydroxy 2-butanone 4-phosphate synthase / GTP cyclohydrolase II: ribB (HFP57_11550), ribB (HFP57_15875).
  7,8-Dihydroneopterin => 7,8-Dihydroxanthopterin. 7,8-Dihydroneopterin + Oxygen <=> 7,8-Dihydroxanthopterin + Formate + Glycolaldehyde (R11037, EC 1.13.11.81). Catalysed by 7,8-dihydroneopterin aldolase/epimerase/oxygenase: HFP57_17655.
  7,8-Dihydroneopterin <=> 7,8-Dihydromonapterin (R11073, EC 5.1.99.8). Catalysed by 7,8-dihydroneopterin aldolase/epimerase/oxygenase: HFP57_17655.
  4-(beta-D-Ribofuranosyl)aniline 5'-phosphate + 6-Hydroxymethyl-7,8-dihydropterin diphosphate => N-[(7,8-Dihydropterin-6-yl)methyl]-4-(beta-D-ribofuranosyl)aniline 5'-phosphate. 6-Hydroxymethyl-7,8-dihydropterin diphosphate + 4-(beta-D-Ribofuranosyl)aniline 5'-phosphate <=> N-[(7,8-Dihydropterin-6-yl)methyl]-4-(beta-D-ribofuranosyl)aniline 5'-phosphate + Diphosphate (R10339, EC 2.5.1.105). Catalysed by 7,8-dihydropterin-6-yl-methyl-4-(beta-D-ribofuranosyl)aminobenzene 5'-phosphate synthase: HFP57_03945.
  Dihydrofolate <=> Folate. Dihydrofolate + NAD+ <=> Folate + NADH + H+ (R02235, EC 1.5.1.3). Catalysed by dihydrofolate reductase: HFP57_17175.
  Folate => Tetrahydrofolate. Tetrahydrofolate + 2 NAD+ <=> Folate + 2 NADH + 2 H+ (R00937, EC 1.5.1.3). Catalysed by dihydrofolate reductase: HFP57_17175.
  Tetrahydrofolate <=> THF-L-glutamate. ATP + Tetrahydrofolate + L-Glutamate <=> ADP + Orthophosphate + THF-L-glutamate (R00942, EC 6.3.2.17). Catalysed by dihydrofolate synthase / folylpolyglutamate synthase: HFP57_02770.
  Folate => Tetrahydrofolate. Tetrahydrofolate + 2 NADP+ <=> Folate + 2 NADPH + 2 H+ (R00940, EC 1.5.1.3). Catalysed by dihydrofolate reductase: HFP57_17175.
  Dihydrofolate <=> Folate. Dihydrofolate + NADP+ <=> Folate + NADPH + H+ (R02236, EC 1.5.1.3). Catalysed by dihydrofolate reductase: HFP57_17175.
  Tetrahydrobiopterin => 4a-Hydroxytetrahydrobiopterin. L-Phenylalanine + Tetrahydrobiopterin + Oxygen <=> L-Tyrosine + 4a-Hydroxytetrahydrobiopterin (R07211, EC 1.14.16.1). Catalysed by phenylalanine-4-hydroxylase: HFP57_08940.
  4a-Hydroxytetrahydrobiopterin => Dihydrobiopterin. 4a-Hydroxytetrahydrobiopterin <=> Dihydrobiopterin + H2O (R04734, EC 4.2.1.96). Catalysed by 4a-hydroxytetrahydrobiopterin dehydratase: HFP57_09545.
  7,8-Dihydrobiopterin => Tetrahydrobiopterin. Tetrahydrobiopterin + NADP+ <=> 7,8-Dihydrobiopterin + NADPH + H+ (R11765, EC 1.5.1.3). Catalysed by dihydrofolate reductase: HFP57_17175.
  Molybdoenzyme molybdenum cofactor => Guanylyl molybdenum cofactor. Molybdoenzyme molybdenum cofactor + GTP <=> Guanylyl molybdenum cofactor + Diphosphate (R11581, EC 2.7.7.77). Catalysed by molybdenum cofactor guanylyltransferase: HFP57_16890.
  Chorismate => 4-Amino-4-deoxychorismate. Chorismate + L-Glutamine <=> 4-Amino-4-deoxychorismate + L-Glutamate (R01716, EC 2.6.1.85). Catalysed by para-aminobenzoate synthetase / 4-amino-4-deoxychorismate lyase: pabB (HFP57_09760).
  4-Amino-4-deoxychorismate => 4-Aminobenzoate. 4-Amino-4-deoxychorismate <=> 4-Aminobenzoate + Pyruvate (R05553, EC 4.1.3.38). Catalysed by para-aminobenzoate synthetase / 4-amino-4-deoxychorismate lyase: pabB.
  THF-polyglutamate <=> THF-polyglutamate. ATP + THF-polyglutamate(n) + L-Glutamate <=> ADP + Orthophosphate + THF-polyglutamate(n+1) (R04241, EC 6.3.2.17). Catalysed by dihydrofolate synthase / folylpolyglutamate synthase: HFP57_02770.

## Modules complete in this genome
  Tetrahydrofolate biosynthesis, GTP => THF (M00126)
  Molybdenum cofactor biosynthesis, GTP => molybdenum cofactor (M00880)
